Cell cycle - Eurypyga helias (sunbittern)
KEGG pathway ehs04110
Organism: Eurypyga helias (sunbittern) (Eukaryotes > Animals > Birds > other Neoaves)
Genes are placed on KEGG's reference pathway by orthology. The organism may not use every step.
Class: Cellular Processes > Cell growth and death

[Interactions and regulation (reference wiring, genes placed by orthology)]
  TGFB2/TGFB3 indirectly activates SMAD2/104512398 [SMAD3].
  CDKN2C inhibits the complex of 104502681 [CDK6] + CCND3.
  The complex of 104502681 [CDK6] + CCND3 inhibits RBL1/RBL2 and RB1 by phosphorylation.
  RBL1/RBL2 dissociates from the complex of TFDP1/TFDP2 + E2F5/E2F4.
  RB1 dissociates from the complex of TFDP1/TFDP2 + E2F1/E2F3.
  ABL1 binds RB1.
  104509590 [HDAC1_2]/104515980 [HDAC1_2] binds RB1.

[Genes]
  CCND3 (104516127): G1/S-specific cyclin-D3 [K10152]
  104502681: cyclin-dependent kinase 6 [K02091; EC 2.7.11.22]
  RB1 (104512355): retinoblastoma-associated protein [K06618]
  RBL1 (104503340): retinoblastoma-like protein 1 [K04681]
  RBL2 (104507320): retinoblastoma-like protein 2 [K16332]
  ABL1 (104510506): tyrosine-protein kinase ABL1 isoform X1 [K06619; EC 2.7.10.2]
  104509590: LOW QUALITY PROTEIN: histone deacetylase 1-like [K06067; EC 3.5.1.98]
  104515980: LOW QUALITY PROTEIN: histone deacetylase 2-like [K06067; EC 3.5.1.98]
  E2F1 (104508594): transcription factor E2F1 [K17454]
  E2F3 (104507268): transcription factor E2F3 [K06620]
  E2F5 (104504954): LOW QUALITY PROTEIN: transcription factor E2F5 [K04682]
  E2F4 (104516833): transcription factor E2F4 [K04682]
  TFDP1 (104504595): transcription factor Dp-1 isoform X1 [K04683]
  TFDP2 (104515603): transcription factor Dp-2 isoform X1 [K09392]
  TGFB2 (104513881): transforming growth factor beta-2 [K13376]
  TGFB3 (104504203): transforming growth factor beta-3 [K13377]
  SMAD2 (104516400): mothers against decapentaplegic homolog 2 isoform X1 [K04500]
  104512398: mothers against decapentaplegic homolog 3 [K23605]
  104506900: LOW QUALITY PROTEIN: mothers against decapentaplegic homolog 4-like [K04501]
  SMAD4 (104514591): mothers against decapentaplegic homolog 4 [K04501]
  CDKN2C (104516998): cyclin-dependent kinase 4 inhibitor [K06622]
